AMP biosynthesis via salvage pathway in Rugamonas brunnea

Class: Purine metabolism. Proteins placed by automatic annotation (unreviewed entries).

Sub-pathway: AMP from ADP
Step 1 of 1: adenylate kinase (EC 2.7.4.3). Genes: adk (H3H37_08555, A0A7W2ER37)
  AMP + ATP = 2 ADP [RHEA:12973]
